L-methionine biosynthesis via salvage pathway in Flaviflexus salsibiostraticola

Class: Amino-acid biosynthesis. Proteins placed by automatic annotation (unreviewed entries).

Other members. Genes: mtnN (EJO69_08120, A0A3S8ZA01)
